Flp/Tad pili in Intrasporangium calvum DSM 43043

Genome GCF_000184685.1 (Actinomycetota); 6 of 12 orthologous groups present.

- CpaB, Flp/Tad pilus assembly protein CpaB/RcpC (COG3745): INTCA_RS02540 (WP_013491369.1, 267 aa), INTCA_RS12655 (WP_234423771.1, 202 aa), INTCA_RS18565 (WP_013491730.1, 270 aa)
- CpaF, Flp/Tad pilus assembly ATPase CpaF/TadA (COG4962): INTCA_RS02550 (WP_244859889.1, 444 aa), INTCA_RS02625 (WP_234423896.1, 369 aa), INTCA_RS06465 (WP_013492120.1, 412 aa)
- Flp, Flp/Tad pilus pilin protein Flp (COG3847): INTCA_RS02535 (WP_013491367.1, 59 aa)
- TadB, Flp/Tad pilus assembly platform protein TadB (COG4965): INTCA_RS02555 (WP_013491372.1, 652 aa), INTCA_RS06470 (WP_013492121.1, 291 aa), INTCA_RS06475 (WP_052338091.1, 299 aa), INTCA_RS18520 (WP_114609264.1, 268 aa)
- TadC, Flp/Tad pilus assembly platform protein TadC (COG2064): INTCA_RS02560 (WP_013491373.1, 306 aa), INTCA_RS18525 (WP_052337954.1, 162 aa)
- TadE, Flp/Tad pilus assembly protein TadE/TadG (TadG includes C-terminal von Willebrand factor A (vWFA) domain) (COG4961): INTCA_RS18950 (WP_083807843.1, 152 aa)
Not found in this genome: CpaA (COG4960), CpaC (COG4964), CpaE (COG4963), RcpB (COG6008), TadD (COG5010), TadF (COG6007)
